# DNA damage response > nucleotide excision repair (NER) > multi-functional TFIIh complex > core module > subunit TFB4

Organism: Lotus japonicus
Source: MapMan bin assignment (PLAZA 5.0)

Genes assigned to this bin (1):
- Lj1g0021555

Identifier: 14.6.3.2.6
Parent bin: DNA damage response > nucleotide excision repair (NER) > multi-functional TFIIh complex > core module
